CRISPR-Cas system in Mariniblastus fucicola FC18

Genome GCF_008087665.1 (Planctomycetota); 8 of 46 orthologous groups present.

- Cas3, CRISPR-Cas type I system-associated endonuclease/helicase Cas3 (COG1203): MFFC18_RS24490 (WP_075085805.1, 749 aa)
- Cas2, CRISPR/Cas system-associated endoribonuclease Cas2 (COG1343): MFFC18_RS24450 (WP_075085814.1, 96 aa)
- Cas4, CRISPR/Cas system-associated exonuclease Cas4, RecB family (COG1468): MFFC18_RS24460 (WP_075085812.1, 228 aa)
- Cas1, CRISPR-Cas system-associated integrase Cas1 (COG1518): MFFC18_RS24455 (WP_075085813.1, 343 aa)
- Cas5, CRISPR/Cas system-associated protein Cas5, RAMP superfamily (COG1688): MFFC18_RS24485 (WP_075085807.1, 223 aa)
- Csa3, CRISPR-associated protein Csa3, CARF domain (COG3415): MFFC18_RS02770 (WP_202907504.1, 376 aa), MFFC18_RS05010 (WP_075081790.1, 147 aa), MFFC18_RS14350 (WP_210421373.1, 376 aa)
- Cas7, CRISPR-Cas system type I effector complex subunit Cas7,  RAMP superfamily (COG3649): MFFC18_RS24475 (WP_075085809.1, 284 aa)
- Cas8c, CRISPR-Cas system type I-C effector complex large subunit Cas8c (COG5941): MFFC18_RS24480 (WP_075085808.1, 585 aa)
Not found in this genome: Csm5 (COG1332), Cmr4 (COG1336), Csm3 (COG1337), Cas10 (COG1353), Cmr1 (COG1367), Csm2 (COG1421), Csx1 (COG1517), Csm4 (COG1567), Cas6 (COG1583), Cmr6 (COG1604), Cmr3 (COG1769), Cas7 (COG1857), Cas3 (COG2254), Cmr5 (COG3337), Cas9 (COG3513), Csm6 (COG4006), Cas4 (COG4343), Cas6a (COG5551), Cas10d (COG5930), Cas12a (COG5931), Cas3f (COG5932), Cas5f (COG5933), Cas6e (COG5934), Cas6f (COG5935), Cas7f (COG5936), Cas8a4 (COG5937), Cas8b1 (COG5938), Cas8b2 (COG5939), Cas8b3 (COG5940), Cas8e (COG5942), Cas8f (COG5943), Cas8g1 (COG5944), Csb1gr7 (COG5945), Csb5gr5 (COG5946), Csc1gr5 (COG5947), Csc2gr7 (COG5948), Cse2gr11 (COG5949), Csx10gr5 (COG5950)
